One subsystem of EMBL GEMs Thermoanaerobacter cellulolyticus NA10, a genome-scale metabolic model of Thermoanaerobacter cellulolyticus NA10: 3 reactions and 7 genes.
The model file names no subsystems; reactions are grouped by the subsystem or pathway that their identifiers have in BiGG, VMH, KEGG or MetaCyc, so a group may be only a fragment of its pathway.

1. Glutamine synthetase, EC 6.3.1.2
   ATP + L-Glutamate + Ammonium → ADP + L-Glutamine + H+ + Phosphate  (cytosol)
   Genes: WP_045165335.1

2. Glutamate synthase  NADH2, EC 1.4.1.14
   2-Oxoglutarate + L-Glutamine + H+ + NADH → 2 L-Glutamate + NAD+  (cytosol)
   Genes: WP_045166217.1 and WP_045166218.1 and WP_045166220.1 and WP_045166221.1 and WP_083943577.1

3. Glutamate synthase (NADPH), EC 1.4.1.13
   2-Oxoglutarate + L-Glutamine + H+ + NADPH → 2 L-Glutamate + NADP+  (cytosol)
   Genes: WP_045165450.1 and WP_045166218.1

Subsystem: Glutamate metabolism